AGORA2 Aerococcus christensenii CCUG28831: Squalene and cholesterol synthesis
Organism: Aerococcus christensenii CCUG28831
5 reactions and 5 genes.

reaction | equation | compartment | EC | gene rule | PMID
Hydroxymethylglutaryl CoA synthase | CoA + H+ + Hydroxymethylglutaryl-CoA <-> Acetoacetyl-CoA + Acetyl-CoA + H2O | cytosol | 2.3.3.10 | AWM71_RS01805 | -
Mevalonate Kinase (ATP) Cytosol | ATP + (R)-mevalonate -> (R)-5-phosphonatomevalonate(3-) + ADP + H+ | cytosol | - | mvk [AWM71_RS05725] | -
Phosphomevalonate Kinase, Cytosol | (R)-5-phosphonatomevalonate(3-) + ATP -> (R)-5-Diphosphomevalonate + ADP | cytosol | - | AWM71_RS05715 | -
Diphosphomevalonate Decarboxylase, Cytosol | (R)-5-Diphosphomevalonate + ATP -> ADP + CO2 + Isopentenyl diphosphate + phosphate | cytosol | - | mvaD [AWM71_RS05720] | -
Isopentenyl-Diphosphate D-Isomerase | Isopentenyl diphosphate <-> Dimethylallyl diphosphate | cytosol | 5.3.3.2 | fni [AWM71_RS07955] | -